Pathway: Bacterial secretion system - Sphingopyxis terrae subsp. terrae
KEGG pathway ster03070
Organism: Sphingopyxis terrae subsp. terrae (Prokaryotes > Bacteria > Alphaproteobacteria > Sphingopyxis)
Genes are placed on KEGG's reference pathway by orthology. The organism may not use every step.
Class: Environmental Information Processing > Membrane transport

Genes
AOA14_06800: hypothetical protein [K12340]
AOA14_14360: hypothetical protein [K12340]
AOA14_16000: hypothetical protein [K12340]
AOA14_12895: type II secretion system protein GspD [K02453]
AOA14_12890: type II secretion system protein
